Gluconeogenesis in Colletotrichum graminicola M1.001

Class: Carbohydrate biosynthesis. Proteins placed by automatic annotation (unreviewed entries).

Member: triose-phosphate isomerase (EC 5.3.1.1). Genes: GLRG_00063 (E3Q2U0), GLRG_09333 (E3QTK1)
  D-glyceraldehyde 3-phosphate = dihydroxyacetone phosphate [RHEA:18585]
Member: phosphoenolpyruvate carboxykinase (ATP) (EC 4.1.1.49). Genes: GLRG_10595 (E3QX63)
  oxaloacetate + ATP = phosphoenolpyruvate + ADP + CO2 [RHEA:18617]
Member: pyruvate carboxylase (EC 6.4.1.1). Genes: GLRG_06450 (E3QKB8)
  hydrogencarbonate + pyruvate + ATP = oxaloacetate + ADP + phosphate + H(+) [RHEA:20844]
